# Protein biosynthesis > ribosome biogenesis > small ribosomal subunit (SSU) > SSU proteome > component RPS24

Organism: Solanum tuberosum
Source: MapMan bin assignment (PLAZA 5.0)

Genes assigned to this bin (2):
- PGSC0003DMG401020055
- PGSC0003DMG400019360

Identifier: 17.1.3.1.25
Parent bin: Protein biosynthesis > ribosome biogenesis > small ribosomal subunit (SSU) > SSU proteome
